Coenzyme metabolism > iron-sulfur cluster assembly machinery > mitochondrial ISC system > assembly phase > frataxin
Gossypium hirsutum, MapMan bin assignment (PLAZA 5.0)

Identifier: 7.11.2.1.3
Parent bin: Coenzyme metabolism > iron-sulfur cluster assembly machinery > mitochondrial ISC system > assembly phase

Genes assigned to this bin (2):
- Gohir.A03G161900
- Gohir.D02G185101
